Pentose phosphate pathway in Marinomonas pollencensis

Class: Carbohydrate degradation. Proteins placed by automatic annotation (unreviewed entries).

Sub-pathway: D-ribose 5-phosphate from D-ribulose 5-phosphate (non-oxidative stage)
Step 1 of 1: ribose-5-phosphate isomerase (EC 5.3.1.6). Genes: rpiA (DFP81_1093, A0A3E0DHZ6)
  aldehydo-D-ribose 5-phosphate = D-ribulose 5-phosphate [RHEA:14657]

Sub-pathway: D-glyceraldehyde 3-phosphate and beta-D-fructose 6-phosphate from D-ribose 5-phosphate and D-xylulose 5-phosphate (non-oxidative stage)
Step 2 of 3: transaldolase (EC 2.2.1.2). Genes: tal (DFP81_102396, A0A3E0DRR9)
  D-sedoheptulose 7-phosphate + D-glyceraldehyde 3-phosphate = D-erythrose 4-phosphate + beta-D-fructose 6-phosphate [RHEA:17053]

Sub-pathway: D-ribulose 5-phosphate from D-glucose 6-phosphate (oxidative stage)
Step 1 of 3: glucose-6-phosphate dehydrogenase (NADP(+)) (EC 1.1.1.49); glucose-6-phosphate dehydrogenase [NAD(P)(+)] (EC 1.1.1.363). Genes: zwf (DFP81_10389, A0A3E0DPL7)
  D-glucose 6-phosphate + NADP(+) = 6-phospho-D-glucono-1,5-lactone + NADPH + H(+) [RHEA:15841]
Step 3 of 3: phosphogluconate dehydrogenase (NADP(+)-dependent, decarboxylating) (EC 1.1.1.44). Genes: DFP81_109127 (A0A3E0DIL9)
  6-phospho-D-gluconate + NADP(+) = D-ribulose 5-phosphate + CO2 + NADPH [RHEA:10116]
